L-methionine biosynthesis via de novo pathway in Megasphaera vaginalis (ex Srinivasan et al. 2021)

Class: Amino-acid biosynthesis. Proteins placed by automatic annotation (unreviewed entries).

Sub-pathway: L-homoserine from L-aspartate
Step 1 of 3: aspartate kinase (EC 2.7.2.4). Genes: HMPREF1250_1975 (U7URR8)
  L-aspartate + ATP = 4-phospho-L-aspartate + ADP [RHEA:23776]
Step 2 of 3: aspartate-semialdehyde dehydrogenase (EC 1.2.1.11). Genes: asd (HMPREF1250_0500, U7UB57)
  L-aspartate 4-semialdehyde + phosphate + NADP(+) = 4-phospho-L-aspartate + NADPH + H(+) [RHEA:24284]
Step 3 of 3: homoserine dehydrogenase (EC 1.1.1.3). Genes: HMPREF1250_0053 (U7UMS1)
  L-homoserine + NADP(+) = L-aspartate 4-semialdehyde + NADPH + H(+) [RHEA:15761]

Sub-pathway: L-methionine from L-homocysteine (MetH route)
Step 1 of 1: methionine synthase (EC 2.1.1.13). Genes: HMPREF1250_2273 (U7US78)
  (6S)-5-methyl-5,6,7,8-tetrahydrofolate + L-homocysteine = (6S)-5,6,7,8-tetrahydrofolate + L-methionine [RHEA:11172]

Sub-pathway: O-acetyl-L-homoserine from L-homoserine
Step 1 of 1: homoserine O-acetyltransferase (EC 2.3.1.31). Genes: metA (HMPREF1250_0773, U7UL49)
  L-homoserine + acetyl-CoA = O-acetyl-L-homoserine + CoA [RHEA:13701]
